Nucleotide excision repair - Pseudalkalibacillus nanhaiensis
KEGG pathway pnh03420
Organism: Pseudalkalibacillus nanhaiensis (Prokaryotes > Bacteria > Bacilli > Pseudalkalibacillus)
Genes are placed on KEGG's reference pathway by orthology. The organism may not use every step.
Only part of this genome's gene assignments is listed here.
Class: Genetic Information Processing > Replication and repair

Genes
- ligA (V1497_01925): DNA ligase (NAD+) [K01972; EC 6.5.1.2]
- polA (V1497_13840): DNA polymerase I [K02335; EC 2.7.7.7]
- uvrB (V1497_16435): excinuclease ABC subunit B [K03702]
- mfd (V1497_00355): transcription-repair coupling factor (superfamily II helicase) [K03723; EC 5.6.2.4]
